One subsystem of EMBL GEMs Marinobacter nanhaiticus D15 8W, a genome-scale metabolic model of Marinobacter nanhaiticus D15 8W: 5 reactions and 2 genes.
The model file names no subsystems; reactions are grouped by the subsystem or pathway that their identifiers have in BiGG, VMH, KEGG or MetaCyc, so a group may be only a fragment of its pathway.

reaction | equation | compartment | EC | gene rule | PMID
3-hydroxyacyl-CoA dehydratase (3-hydroxyisobutyryl-CoA) (mitochondria) | H2O + 2-Methylprop-2-enoyl-CoA → (S)-3-Hydroxyisobutyryl-CoA | cytosol | 4.2.1.17 | - | -
2 Methylprop 2 enoyl CoA  2 Methylbut 2 enoyl CoA | H2O + Trans-2-Methylbut-2-enoyl-CoA ⇌ (S)-3-Hydroxy-2-methylbutyryl-CoA | cytosol | 4.2.1.17 | WP_004583119.1 | -
3 hydroxyacyl CoA dehydrogenase  2 Methylacetoacetyl CoA | NAD+ + (S)-3-Hydroxy-2-methylbutyryl-CoA ⇌ H+ + NADH + 2-Methyl-3-acetoacetyl-CoA | cytosol | 1.1.1.35 | - | -
2-Methylacetyl-CoA thiolase | CoA + 2-Methyl-3-acetoacetyl-CoA → Acetyl-CoA + Propanoyl-CoA | cytosol | 2.3.1.9 | WP_004580502.1 | -
2-oxoisovalerate dehydrogenase (acylating; 3-methyl-2-oxopentanoate) | (S)-3-Methyl-2-oxopentanoate + CoA + NAD+ → CO2 + NADH + 2-Methylbutanoyl-CoA | cytosol | 1.2.1.25 | - | -

Genes: WP_004583119.1, WP_004580502.1

Subsystem: Valine, leucine and isoleucine degradation